Methylglyoxal degradation in Legionella fallonii LLAP-10

Class: Secondary metabolite metabolism. Proteins placed by automatic annotation (unreviewed entries).

Sub-pathway: (R)-lactate from methylglyoxal
Step 2 of 2: hydroxyacylglutathione hydrolase (EC 3.1.2.6). Genes: gloB (LFA_1240, A0A098G2I7)
  an S-(2-hydroxyacyl)glutathione + H2O = a 2-hydroxy carboxylate + glutathione + H(+) [RHEA:21864]
